DUMP biosynthesis in Limnohabitans parvus II-B4

Class: Pyrimidine metabolism. Proteins placed by automatic annotation (unreviewed entries).

Sub-pathway: dUMP from dCTP (dUTP route)
Step 1 of 2: dCTP deaminase (EC 3.5.4.13). Genes: dcd (B9Z37_03400, A0A315ECA4)
  dCTP + H2O + H(+) = dUTP + NH4(+) [RHEA:22680]
Step 2 of 2: dUTP diphosphatase (EC 3.6.1.23). Genes: dut (B9Z37_11145, A0A315E782)
  dUTP + H2O = dUMP + diphosphate + H(+) [RHEA:10248]
